Galactarate degradation in Chimaeribacter arupi

Class: Carbohydrate acid metabolism. Proteins placed by automatic annotation (unreviewed entries).

Sub-pathway: D-glycerate from galactarate
Step 1 of 3: galactarate dehydratase (EC 4.2.1.42). Genes: garD (CYR34_10460, A0A2N5EMX0)
  galactarate = 5-dehydro-4-deoxy-D-glucarate + H2O [RHEA:16005]
Step 3 of 3: 2-hydroxy-3-oxopropionate reductase (EC 1.1.1.60). Genes: garR (CYR34_10475, A0A2N5EMW6)
  (R)-glycerate + NADP(+) = 2-hydroxy-3-oxopropanoate + NADPH + H(+) [RHEA:18841]
  (R)-glycerate + NAD(+) = 2-hydroxy-3-oxopropanoate + NADH + H(+) [RHEA:18845]
